Organism: Peromyscus maniculatus bairdii. Proteins placed by automatic annotation (unreviewed entries).

Sub-pathway: isopentenyl diphosphate from (R)-mevalonate
Step 1 of 3: mevalonate kinase (EC 2.7.1.36). Genes: Mvk (A0A6I9M0M0)
  (R)-mevalonate + ATP = (R)-5-phosphomevalonate + ADP + H(+) [RHEA:17065]
Step 2 of 3: phosphomevalonate kinase (EC 2.7.4.2). Genes: Pmvk (A0A6I9LBN9)
  (R)-5-phosphomevalonate + ATP = (R)-5-diphosphomevalonate + ADP [RHEA:16341]

Pathway: isopentenyl diphosphate biosynthesis via mevalonate pathway (isoprenoid biosynthesis) in Peromyscus maniculatus bairdii.
